Receptor: Vangl2
Organism: Rattus norvegicus
Protein name: Vang-like protein 2

Ligands in cell-cell communication lists:
- Wnt5a (Protein Wnt-5a): listed by ConnectomeDB2025; inferred from the human pair; PMID 21316585